Organism: Mus musculus
Source: Rat Genome Database disease ontology annotations
Evidence codes: ISO sequence orthology

Genes annotated directly (3):
- Smarcb1 (SWI/SNF related BAF chromatin remodeling complex subunit B1): ISO from ClinVar PMID:10521299 | susceptibility, ISO from OMIM
- Smarce1 (SWI/SNF related BAF chromatin remodeling complex subunit E1): ISO from ClinVar PMID:25741868
- Nf2 (neurofibromin 2): ISO from ClinVar PMID:25741868

Disease: schwannomatosis 1
A schwannomatosis that has material basis in germline heterozygous mutation in the SMARCB1 gene on chromosome 22q11.23.
Identifier: DOID:0070480
Synonyms: SMARCB1-related schwannomatosis; SWN1; SWNTS1
Parent terms: is a schwannomatosis
